A KEGG organism pathway
Organism: Alkalilimnicola ehrlichii (Prokaryotes > Bacteria > other Gammaproteobacteria > Alkalilimnicola)
The steps and any description are KEGG's general ones. This genome's genes are matched to them by orthology.

Reactions:
  UDP-alpha-D-galactose <=> UDP-glucose. UDP-glucose <=> UDP-alpha-D-galactose (R00291, EC 5.1.3.2). Catalysed by UDP-glucose 4-epimerase: Mlg_0163.
  alpha-D-Glucose <=> alpha-D-Glucose 6-phosphate. ATP + alpha-D-Glucose <=> ADP + alpha-D-Glucose 6-phosphate (R01786, EC 2.7.1.2). Catalysed by glucokinase: Mlg_0008.
  D-Glucose 1-phosphate <=> UDP-glucose. UTP + D-Glucose 1-phosphate <=> Diphosphate + UDP-glucose (R00289, EC 2.7.7.9). Catalysed by UTP--glucose-1-phosphate uridylyltransferase: Mlg_2473.
  D-Glucose 1-phosphate <=> alpha-D-Glucose 6-phosphate (R00959, EC 5.4.2.2). Catalysed by phosphomannomutase / phosphoglucomutase: Mlg_2845.

Name of this pathway: Galactose metabolism - Alkalilimnicola ehrlichii
KEGG pathway aeh00052
Class: Metabolism > Carbohydrate metabolism
